divinyl ether biosynthesis I

Organism: Zea mays CML103
Source: MaizeGDB_E2P2_CML103 E2P2 pathway table (computationally predicted pathway/genome database)

Identifier: PWY-5406
Synonyms: divinyl ether biosynthesis I,9-lipoxygenase and divinyl ether synthase pathway,9-LOX and DES pathway; colneleate biosynthesis; colnelenate biosynthesis
Pathway class: Divinyl Ether Biosynthesis; Metabolic Clusters
Expected taxonomic range: Viridiplantae
Expected taxonomic range: Viridiplantae
References: PMID 11060314, 17085514, 11696374

Summary (from the reference record of this pathway):
Colneleic acid and colnelenic acid are divinyl ethers derived from linoleic acid and linolenic acid by the concerted activities of 9-lipoxygenase (9-LOX) and 9-divinyl ether synthase (9-DES). The divinyl ethers act in vitro as antimicrobials. 9-DES activity has only been reported in a few solanaceae species including tomato, potato and tobacco. The potato and tobacco 9-LOX and 9-DES gene expressions are strongly induced by oomycete pathogens (reviewed in[PMID 17085514]).

Steps:
1. linoleate + dioxygen => (9S)-HPODE (EC 1.13.11.58; RXN-8495)
   enzyme: linoleate 9S-lipoxygenase, encoded by Zm00021ab054560, Zm00021ab054570, Zm00021ab068020, Zm00021ab135060, Zm00021ab146030, Zm00021ab146050, Zm00021ab219760
2. (9S)-HPODE => colneleate + H2O (EC 4.2.1.121; RXN-8496)
   no enzyme is linked to this step in the database
3. α-linolenate + dioxygen => 9(S)-HPOTE (EC 1.13.11; RXN-8497)
   no enzyme is linked to this step in the database
4. 9(S)-HPOTE => colnelenate + H2O (EC 4.2.1.121; RXN-8498)
   no enzyme is linked to this step in the database

Genes (7): Zm00021ab054560, Zm00021ab054570, Zm00021ab068020, Zm00021ab135060, Zm00021ab146030, Zm00021ab146050, Zm00021ab219760
